Two-component system - Mycobacterium canettii CIPT 140070017
KEGG pathway mcz02020
Organism: Mycobacterium canettii CIPT 140070017 (Prokaryotes > Bacteria > Actinomycetota > Mycobacterium)
Derived from the reference map by orthology, which does not show that the pathway is active here.
Class: Environmental Information Processing > Signal transduction

Two-component signal transduction systems enable bacteria to sense, respond, and adapt to changes in their environment or in their intracellular state. Each two-component system consists of a sensor protein-histidine kinase (HK) and a response regulator (RR). In the prototypical two-component pathway, the sensor HK phosphorylates its own conserved His residue in response to a signal(s) in the environment. Subsequently, the phosphoryl group of HK is transferred onto a specific Asp residue on the RR. The activated RR can then effect changes in cellular physiology, often by regulating gene expression. Two-component pathways thus often enable cells to sense and respond to stimuli by inducing changes in transcription.

Interactions and regulation (reference wiring, genes placed by orthology)
Key: -> activation, -| inhibition, => induced expression, =| repressed expression, --- binding, -+- dissociation, ..> indirect effect, -/- lost interaction, ... state change.
Orthophosphate is linked to senX (relation type not given)
senX -> regX (phosphorylation)
regX => pstS; senX
Potassium cation -> kdpD
kdpD -> kdpE (phosphorylation)
kdpE => kdpA; kdpB; kdpC

Genes
senX (BN45_10541): Two component sensor histidine kinase SenX3 [K07768; EC 2.7.13.3]
regX (BN45_10542): Two component sensory transduction protein RegX3 (transcriptional regulatory protein) (probably LuxR-family) [K07776]
pstS (BN45_20228): Periplasmic phosphate ABC transporter substrate-binding protein PstS3 (PBP-3) (PSTS3) (PHOS1) [K02040]
pstS (BN45_20233): Periplasmic phosphate-binding lipoprotein PstS2 (PBP-2) (PSTS2) [K02040]
pstS (BN45_20235): Phosphate-binding lipoprotein PstS1 (PBP-1) (PSTS1) [K02040]
htrA (BN45_30286): Putative serine protease HtrA (DegP protein) [K04771; EC 3.4.21.107]
kdpD (BN45_30062): Putative two component sensor kinase KdpD [K07646; EC 2.7.13.3]
kdpE (BN45_30061): Putative two component transcriptional regulatory protein KdpE [K07667]
kdpA (BN45_30064): Putative potassium-transporting ATPase [K01546]
kdpB (BN45_30065): Putative Potassium-transporting P-type ATPase [K01547; EC 7.2.2.6]
kdpC (BN45_30066): Potassium translocating ATPase, subunit [K01548]
